MapMan bin: protein > synthesis > ribosomal protein > eukaryotic > 60S subunit > L18A;protein > synthesis > ribosomal protein > eukaryotic > 60S subunit > L18A
Species: Chlamydomonas reinhardtii
Database: MapMan bin assignment (MapMan 3, JGI v5.5)
Parent bin: protein > synthesis > ribosomal protein > eukaryotic > 60S subunit > L18A;protein > synthesis > ribosomal protein > eukaryotic > 60S subunit

Genes assigned to this bin (1):
- CHLRE_01g047750v5 (ribosomal protein L18a)
